One subsystem of EMBL GEMs Pluralibacter gergoviae FB2, a genome-scale metabolic model of Pluralibacter gergoviae FB2: 3 reactions and 5 genes.
The model file names no subsystems; reactions are grouped by the subsystem or pathway that their identifiers have in BiGG, VMH, KEGG or MetaCyc, so a group may be only a fragment of its pathway.

1. Glycolate oxidase, EC 1.1.3.15
   Glycolate + O2 → Glyoxylate + Hydrogen peroxide  (cytosol)
   Genes: WP_043083064.1 or WP_043083585.1

2. Glyoxylate oxidase
   Glyoxylate + H2O + Nicotinamide adenine dinucleotide → 2 H+ + Nicotinamide adenine dinucleotide - reduced + Oxalate  (cytosol)
   Genes: WP_043081061.1 or WP_043082479.1

3. Glycine oxidase, EC 1.4.3.19, 1.4.3.3
   Glycine + H2O + O2 → Glyoxylate + Hydrogen peroxide + Ammonium  (cytosol)
   Genes: WP_043086221.1

Subsystem: Glyoxylate and dicarboxylate metabolism